Pathway: Monobactam biosynthesis - Bernardetia aquimarina
KEGG pathway ber00261
Organism: Bernardetia aquimarina (Prokaryotes > Bacteria > Bacteroidota > Bernardetia)
Derived from the reference map by orthology, which does not show that the pathway is active here.
Only part of this genome's gene assignments is listed here.
Class: Metabolism > Biosynthesis of other secondary metabolites

[Reactions]
  L-Aspartate => 4-Phospho-L-aspartate. ATP + L-Aspartate <=> ADP + 4-Phospho-L-aspartate (R00480, EC 2.7.2.4). Catalysed by bifunctional aspartokinase / homoserine dehydrogenase 1: thrA (ACE193_17620).
  Sulfate => Adenylyl sulfate. ATP + Sulfate <=> Diphosphate + Adenylyl sulfate (R00529, EC 2.7.7.4). Catalysed by sulfate adenylyltransferase subunit 1: ACE193_01865; sulfate adenylyltransferase subunit 2: cysD (ACE193_01870), cysD (ACE193_16195).
  (2S,4S)-4-Hydroxy-2,3,4,5-tetrahydrodipicolinate => 2,3,4,5-Tetrahydrodipicolinate. 2,3,4,5-Tetrahydrodipicolinate + NAD+ + H2O <=> (2S,4S)-4-Hydroxy-2,3,4,5-tetrahydrodipicolinate + NADH + H+ (R04198, EC 1.17.1.8). Catalysed by 4-hydroxy-tetrahydrodipicolinate reductase: dapB (ACE193_14550).
  (2S,4S)-4-Hydroxy-2,3,4,5-tetrahydrodipicolinate => 2,3,4,5-Tetrahydrodipicolinate. 2,3,4,5-Tetrahydrodipicolinate + NADP+ + H2O <=> (2S,4S)-4-Hydroxy-2,3,4,5-tetrahydrodipicolinate + NADPH + H+ (R04199, EC 1.17.1.8). Catalysed by 4-hydroxy-tetrahydrodipicolinate reductase: dapB.
